# Autophagy - animal - Delphinus delphis (saddleback dolphin)
KEGG pathway ddp04140
Organism: Delphinus delphis (saddleback dolphin) (Eukaryotes > Animals > Mammals > Artiodactyla)
Projected from a reference pathway through KEGG orthologs, so not all of it need apply to this organism.
Class: Cellular Processes > Transport and catabolism

[Interactions and regulation (reference wiring, genes placed by orthology)]
- The complex of IGF1R + INS activates IRS1 group (IRS1, IRS2, IRS4, 132438881 [IRS3]).
- The complex of IGF1R + INS indirectly activates HRAS group (HRAS, KRAS, NRAS, MRAS, RRAS, RRAS2, 132422776 [HRAS]).
- IRS1 group activates PIK3CA group (PIK3CA, PIK3CB, PIK3CD, PIK3R3, PIK3R2, PIK3R1).
- PIK3CA group activates Phosphatidylinositol-3,4,5-trisphosphate by phosphorylation.
- Phosphatidylinositol-3,4,5-trisphosphate activates PDPK1.
- PDPK1 activates AKT3/AKT2/AKT1 by phosphorylation.
- AKT3/AKT2/AKT1 inhibits the complex of TSC2 + TSC1 by phosphorylation.
- The complex of TSC2 + TSC1 inhibits RHEB.
- RHEB activates the complex of RPTOR + DEPTOR + MTOR + AKT1S1 + MLST8.
- The complex of RPTOR + DEPTOR + MTOR + AKT1S1 + MLST8 activates IGBP1/132419227 [IGBP1] and RPS6KB1/RPS6KB2.
- The complex of RPTOR + DEPTOR + MTOR + AKT1S1 + MLST8 inhibits ULK1/ULK2 and ATG13 by phosphorylation.
- RPS6KB1/RPS6KB2 indirectly inhibits IRS1 group.
- IGBP1/132419227 [IGBP1] activates PPP2CB/PPP2CA.
- PPP2CB/PPP2CA inhibits ULK1/ULK2 by dephosphorylation.
- ULK1/ULK2 activates ATG2B/ATG2A, RB1CC1, ATG13, BECN1/BECN2 and SMCR8 by phosphorylation.
- ULK1/ULK2 activates ATG14.
- ULK1/ULK2 binds ATG101.
- ATG13 activates ATG9A/ATG9B, ATG14 and VMP1.
- ATG13 binds RB1CC1 and ATG101.
- RB1CC1 activates ATG16L1/ATG16L2.
- VMP1 activates BECN1/BECN2.
- BECN1/BECN2 activates NRBF2 and PIK3C3.
- NRBF2 activates PIK3C3.
- PIK3C3 activates 1-Phosphatidyl-D-myo-inositol by phosphorylation.
- ATG14 activates NRBF2.
- ATG14 binds BECN1/BECN2.
- ATG2B/ATG2A binds WIPI1 group (WIPI1, WIPI2, WDR45B, WDR45).
- WIPI1 group activates ATG16L1/ATG16L2.
- HRAS group indirectly activates PDPK1.
- HRAS group activates RAF1.
- RAF1 activates MAP2K1/MAP2K2 by phosphorylation.
- MAP2K1/MAP2K2 activates MAPK1/MAPK3 by phosphorylation.
- MAPK1/MAPK3 activates the complex of TSC2 + TSC1 by phosphorylation.
- PTEN inhibits Phosphatidylinositol-3,4,5-trisphosphate by dephosphorylation.
- DEPTOR inhibits MTOR.
- The complex of TBK1 + TANK activates SMCR8 by phosphorylation.
- The complex of C9orf72 + WDR41 + SMCR8 activates RAB8A/RAB39B.
- RAB8A/RAB39B binds GDP.
- RAB8A/RAB39B binds GTP.
- RAB8A/RAB39B activates SQSTM1.
- RAB1A activates C9orf72.
- C9orf72 binds ULK1/ULK2, ATG13 and RB1CC1.
- HIF1A indirectly activates DDIT4 and BNIP3.
- BNIP3 inhibits RHEB and the complex of BCL2 + BCL2L1.
- The complex of BCL2 + BCL2L1 inhibits BECN1/BECN2.
- DDIT4 activates the complex of TSC2 + TSC1.
- PRKCD activates MAPK9/MAPK8.
- MAPK9/MAPK8 inhibits the complex of BCL2 + BCL2L1 by phosphorylation.
- The complex of RRAGB/RRAGA + RRAGC/RRAGD activates the complex of RPTOR + DEPTOR + MTOR + AKT1S1 + MLST8.
- MLST8 binds MTOR.
- STK11 activates PRKAA1/PRKAA2 by phosphorylation.
- PRKAA1/PRKAA2 activates the complex of TSC2 + TSC1 by phosphorylation.
- PRKAA1/PRKAA2 inhibits RPTOR by phosphorylation.
- RPTOR binds MTOR.
- CAMKK2 activates PRKAA1/PRKAA2 by phosphorylation.
- MAP3K7 activates PRKAA1/PRKAA2 by phosphorylation.
- PRKACA/PRKACB inhibits PRKAA1/PRKAA2, ULK1/ULK2, ATG13 and GABARAP group (GABARAP, GABARAPL2, GABARAPL1, MAP1LC3B, MAP1LC3C, MAP1LC3A) by phosphorylation.
- PRKACA/PRKACB activates AKT1S1 by phosphorylation.
- AKT1S1 inhibits MTOR and RPTOR.
- ITPR1 inhibits BECN1/BECN2.
- TRAF6 activates ULK1/ULK2 by ubiquitination.
- TP53INP2 activates VMP1 and GABARAP group.
- STX17 activates ATG14.
- SUPT20H activates ATG9A/ATG9B.
- SH3GLB1 activates UVRAG and ATG9A/ATG9B.
- UVRAG indirectly inhibits ATG14.
- UVRAG activates RUBCN and BECN1/BECN2.
- RUBCN indirectly inhibits PIK3C3.
- ERN1 indirectly activates MAPK9/MAPK8.
- EIF2AK3 phosphorylates EIF2S1.
- EIF2AK4 phosphorylates EIF2S1.
- DAPK2/DAPK3/DAPK1 activates BECN1/BECN2 by phosphorylation.
- BAD inhibits the complex of BCL2 + BCL2L1.
- HMGB1/132428389 [HMGB1] activates BECN1/BECN2.
- PIK3R4 activates PIK3C3.
- MTMR4/MTMR3 inhibits 1-Phosphatidyl-1D-myo-inositol 3-phosphate by dephosphorylation.
- 1-Phosphatidyl-1D-myo-inositol 3-phosphate activates WIPI1 group and ZFYVE1.
- MTMR14 inhibits 1-Phosphatidyl-1D-myo-inositol 3-phosphate by dephosphorylation.
- ATG7 activates GABARAP group.
- ATG16L1/ATG16L2 binds ATG5.
- RAB33B activates ATG16L1/ATG16L2.
- The complex of ATG5 + ATG16L1/ATG16L2 activates ATG3.
- The complex of ATG5 + ATG16L1/ATG16L2 indirectly activates GABARAP group.
- ATG3 activates GABARAP group.
- PRKCQ indirectly activates GABARAP group.
- ATG4A group (ATG4A, ATG4D, ATG4B, ATG4C, 132422448 [ATG4]) activates GABARAP group.
- CFLAR inhibits ATG3.
- Phosphatidylethanolamine binds GABARAP group.
- GABARAP group binds SQSTM1 group (SQSTM1, NBR1, OPTN, CALCOCO2, TAX1BP1, WDFY3).
- SQSTM1 group binds UBA52 group (UBA52, RPS27A, UBB, UBC, 132433681 [RP-S27Ae], 132439676 [RP-S27Ae]).
- STX17 binds SNAP29.
- SNAP29 binds VAMP8.
- YKT6 binds SNAP29.
- SNAP29 binds STX7.
- GABARAP group binds EPG5, PLEKHM1, VPS11 group (VPS11, VPS16, VPS18, VPS33A, VPS39, VPS41), BIRC6 and GORASP2/GORASP1.
- EPG5 binds RAB7A/RAB7B.
- GORASP2/GORASP1 binds LAMP1/LAMP2.
- VPS11 group binds RAB7A/RAB7B.
- PLEKHM1 binds RAB7A/RAB7B.

[Genes]
- PIK3C3 (132436251): (RefSeq) phosphatidylinositol 3-kinase catalytic subunit type 3 isoform X1 [K00914; EC 2.7.1.137]
- PIK3CA (132424916): (RefSeq) phosphatidylinositol 4,5-bisphosphate 3-kinase catalytic subunit alpha isoform [K00922; EC 2.7.1.153]
- PIK3CB (132425021): (RefSeq) phosphatidylinositol 4,5-bisphosphate 3-kinase catalytic subunit beta isoform [K00922; EC 2.7.1.153]
- PIK3CD (132426919): (RefSeq) phosphatidylinositol 4,5-bisphosphate 3-kinase catalytic subunit delta isoform [K00922; EC 2.7.1.153]
- PTEN (132439179): (RefSeq) phosphatidylinositol 3,4,5-trisphosphate 3-phosphatase and dual-specificity protein phosphatase PTEN [K01110; EC 3.1.3.16, 3.1.3.48, 3.1.3.67]
- CTSB (132427600): (RefSeq) cathepsin B [K01363; EC 3.4.22.1]
- CTSL (132426721): (RefSeq) procathepsin L isoform X1 [K01365; EC 3.4.22.15]
- 132427491: procathepsin L [K01365; EC 3.4.22.15]
- CTSD (132430177): (RefSeq) cathepsin D [K01379; EC 3.4.23.5]
- BAD (132430030): Bcl-2-antagonist of cell death [K02158]
- BCL2 (132436327): apoptosis regulator Bcl-2 [K02161]
- PIK3R3 (132420358): phosphoinositide-3-kinase regulatory subunit alpha/beta/delta [K02649]
- PIK3R2 (132422912): phosphoinositide-3-kinase regulatory subunit alpha/beta/delta [K02649]
- PIK3R1 (132423528): phosphoinositide-3-kinase regulatory subunit alpha/beta/delta [K02649]
- 132422776: GTPase HRas [K02833]
- HRAS (132430204): GTPase HRas [K02833]
- UBA52 (132422900): ubiquitin-large subunit ribosomal protein L40e [K02927]
- 132433681: ubiquitin-ribosomal protein eS31 fusion protein-like [K02977]
- RPS27A (132434901): ubiquitin-ribosomal protein eS31 fusion protein [K02977]
- 132439676: ubiquitin-ribosomal protein eS31 fusion protein-like [K02977]
- TRAF6 (132429876): (RefSeq) TNF receptor-associated factor 6 isoform X1 [K03175; EC 2.3.2.27]
- EIF2S1 (132420188): translation initiation factor 2 subunit 1 [K03237]
- PRKACA (132422814): (RefSeq) cAMP-dependent protein kinase catalytic subunit alpha [K04345; EC 2.7.11.11]
- PRKACB (132433502): (RefSeq) cAMP-dependent protein kinase catalytic subunit beta isoform X1 [K04345; EC 2.7.11.11]
- RAF1 (132432526): (RefSeq) RAF proto-oncogene serine/threonine-protein kinase [K04366; EC 2.7.11.1]
- MAP2K1 (132420885): (RefSeq) dual specificity mitogen-activated protein kinase kinase 1 [K04368; EC 2.7.12.2]
- MAP2K2 (132422634): (RefSeq) dual specificity mitogen-activated protein kinase kinase 2 [K04369; EC 2.7.12.2]
- MAPK1 (132436061): (RefSeq) mitogen-activated protein kinase 1 isoform X1 [K04371; EC 2.7.11.24]
- MAPK3 (132438124): (RefSeq) mitogen-activated protein kinase 3 [K04371; EC 2.7.11.24]
- PPP2CB (132417549): (RefSeq) serine/threonine-protein phosphatase 2A catalytic subunit beta isoform [K04382; EC 3.1.3.16]
- PPP2CA (132423282): (RefSeq) serine/threonine-protein phosphatase 2A catalytic subunit alpha isoform [K04382; EC 3.1.3.16]
- MAP3K7 (132437051): (RefSeq) mitogen-activated protein kinase kinase kinase 7 isoform X1 [K04427; EC 2.7.11.25]
- MAPK9 (132423002): (RefSeq) mitogen-activated protein kinase 9 isoform X1 [K04440; EC 2.7.11.24]
- MAPK8 (132439873): (RefSeq) mitogen-activated protein kinase 8 isoform X1 [K04440; EC 2.7.11.24]
- AKT3 (132414392): (RefSeq) RAC-gamma serine/threonine-protein kinase isoform X1 [K04456; EC 2.7.11.1]
- AKT2 (132416502): (RefSeq) RAC-beta serine/threonine-protein kinase [K04456; EC 2.7.11.1]
- AKT1 (132419946): (RefSeq) RAC-alpha serine/threonine-protein kinase isoform X1 [K04456; EC 2.7.11.1]
- INS (132430174): insulin [K04526]
- BCL2L1 (132437731): (RefSeq) bcl-2-like protein 1 [K04570]
- RPS6KB1 (132414081): (RefSeq) ribosomal protein S6 kinase beta-1 isoform X1 [K04688; EC 2.7.11.1]
- RPS6KB2 (132430126): (RefSeq) ribosomal protein S6 kinase beta-2 isoform X1 [K04688; EC 2.7.11.1]
- CFLAR (132428442): CASP8 and FADD-like apoptosis regulator [K04724]
- ITPR1 (132432469): inositol 1,4,5-triphosphate receptor type 1 [K04958]
- IGF1R (132420760): (RefSeq) insulin-like growth factor 1 receptor [K05087; EC 2.7.10.1]
- TBK1 (132433852): (RefSeq) serine/threonine-protein kinase TBK1 [K05410; EC 2.7.11.10]
- PRKCD (132432378): (RefSeq) protein kinase C delta type isoform X1 [K06068; EC 2.7.11.13]
- PDPK1 (132437932): (RefSeq) 3-phosphoinositide-dependent protein kinase 1 isoform X1 [K06276; EC 2.7.11.1]
- LAMP1 (132413722): lysosomal-associated membrane protein 1/2 [K06528]
- LAMP2 (132418323): lysosomal-associated membrane protein 1/2 [K06528]
- IRS2 (132413700): insulin receptor substrate 2 [K07187]
- PRKAA1 (132423612): (RefSeq) 5'-AMP-activated protein kinase catalytic subunit alpha-1 isoform X1 [K07198; EC 2.7.11.31]
- PRKAA2 (132432404): (RefSeq) 5'-AMP-activated protein kinase catalytic subunit alpha-2 isoform X1 [K07198; EC 2.7.11.31]
- MTOR (132427114): (RefSeq) serine/threonine-protein kinase mTOR [K07203; EC 2.7.11.1]
- RPTOR (132414987): regulatory associated protein of mTOR [K07204]
- TSC1 (132426972): tuberous sclerosis 1 [K07206]
- TSC2 (132437916): tuberous sclerosis 2 [K07207]
- RHEB (132431313): Ras homolog enriched in brain [K07208]
- STK11 (132422549): (RefSeq) serine/threonine-protein kinase STK11 isoform X1 [K07298; EC 2.7.11.1]
- CAMKK2 (132435868): (RefSeq) calcium/calmodulin-dependent protein kinase kinase 2 isoform X1 [K07359; EC 2.7.11.17]
- KRAS (132433553): GTPase KRas [K07827]
- NRAS (132435506): GTPase NRas [K07828]
- RRAS (132416866): Ras-related protein R-Ras [K07829]
- RRAS2 (132429793): Ras-related protein R-Ras2 [K07830]
- MRAS (132425018): Ras-related protein M-Ras [K07831]
- RAB1A (132434853): Ras-related protein Rab-1A [K07874]
- RAB7A (132432564): (RefSeq) ras-related protein Rab-7a [K07897; EC 3.6.5.2]
- RAB7B (132424488): Ras-related protein Rab-7B [K07898]
- RAB8A (132422944): (RefSeq) ras-related protein Rab-8A [K07901]
- RAB33B (132426174): Ras-related protein Rab-33B [K07920]
- RAB39B (132417958): Ras-related protein Rab-39B [K07925]
- MLST8 (132437922): target of rapamycin complex subunit LST8 [K08266]
- HIF1A (132420218): hypoxia-inducible factor 1 alpha [K08268]
- ULK2 (132414772): (RefSeq) serine/threonine-protein kinase ULK2 [K08269; EC 2.7.11.1]
- DDIT4 (132439951): DNA-damage-inducible transcript 4 [K08270]
- ATG13 (132429905): autophagy-related protein 13 [K08331]
- PIK3R4 (132425097): (RefSeq) phosphoinositide 3-kinase regulatory subunit 4 [K08333; EC 2.7.11.1]
- BECN1 (132414673): beclin [K08334]
- BECN2 (132424711): beclin [K08334]
- ATG7 (132432518): ubiquitin-like modifier-activating enzyme ATG7 [K08337]
- ATG5 (132437028): autophagy-related protein 5 [K08339]
- GABARAP (132414769): GABA(A) receptor-associated protein [K08341]
- GABARAPL2 (132416788): GABA(A) receptor-associated protein [K08341]
- GABARAPL1 (132433496): GABA(A) receptor-associated protein [K08341]
- ATG4A (132418656): cysteine protease ATG4 [K08342; EC 3.4.22.-]
- 132422448: cysteine protease ATG4 [K08342; EC 3.4.22.-]
- ATG4D (132422765): cysteine protease ATG4 [K08342; EC 3.4.22.-]
- ATG4B (132428239): cysteine protease ATG4 [K08342; EC 3.4.22.-]
- ATG4C (132432534): cysteine protease ATG4 [K08342; EC 3.4.22.-]
- ATG3 (132424680): ubiquitin-like-conjugating enzyme ATG3 [K08343]
- STX7 (132437131): syntaxin 7 [K08488]
- STX17 (132427210): syntaxin 17 [K08491]
- SNAP29 (132436069): synaptosomal-associated protein 29 [K08509]
- VAMP8 (132435274): vesicle-associated membrane protein 8 [K08512]
- YKT6 (132430885): synaptobrevin homolog YKT6 [K08516]
- UBB (132415022): ubiquitin B/C [K08770]
- UBC (132435815): ubiquitin B/C [K08770]
- DAPK2 (132418852): (RefSeq) death-associated protein kinase 2 isoform X1 [K08803; EC 2.7.11.1]
- DAPK3 (132422631): (RefSeq) death-associated protein kinase 3 [K08803; EC 2.7.11.1]
- DAPK1 (132427477): (RefSeq) death-associated protein kinase 1 isoform X1 [K08803; EC 2.7.11.1]
- ERN1 (132414283): (RefSeq) serine/threonine-protein kinase/endoribonuclease IRE1 [K08852; EC 2.7.11.1, 3.1.26.-]
- EIF2AK3 (132435252): (RefSeq) eukaryotic translation initiation factor 2-alpha kinase 3 [K08860; EC 2.7.11.1]
- MAP1LC3B (132416778): microtubule-associated protein 1 light chain [K10435]
- MAP1LC3C (132424699): microtubule-associated protein 1 light chain [K10435]
- MAP1LC3A (132438520): microtubule-associated protein 1 light chain [K10435]
- BIRC6 (132435000): (RefSeq) baculoviral IAP repeat-containing protein 6 isoform X1 [K10586; EC 2.3.2.23]
- HMGB1 (132413772): (RefSeq) high mobility group protein B1 [K10802]
- 132428389: high mobility group protein B1 [K10802]
- SH3GLB1 (132433720): endophilin-B1 [K11248]
- TANK (132428607): TRAF family member-associated NF-kappa-B activator [K12650]
- SQSTM1 (132422998): sequestosome 1 [K14381]
- BNIP3 (132439513): BCL2/adenovirus E1B 19 kDa protein-interacting protein 3 [K15464]
- IRS1 (132428330): insulin receptor substrate 1 [K16172]
- AKT1S1 (132416766): proline-rich AKT1 substrate 1 [K16184]
- RRAGB (132418842): Ras-related GTP-binding protein A/B [K16185]
- RRAGA (132427362): Ras-related GTP-binding protein A/B [K16185]
- RRAGC (132430323): Ras-related GTP-binding protein C/D [K16186]
- RRAGD (132437059): Ras-related GTP-binding protein C/D [K16186]
- EIF2AK4 (132420499): (RefSeq) eIF-2-alpha kinase GCN2 [K16196; EC 2.7.11.1]
- 132438881: insulin receptor substrate 3 [K17445]
- IRS4 (132418881): insulin receptor substrate 4 [K17446]
- RB1CC1 (132440431): RB1-inducible coiled-coil protein 1 [K17589]
- ZFYVE1 (132420150): zinc finger FYVE domain-containing protein 1 [K17603]
- IGBP1 (132418630): immunoglobulin-binding protein 1 [K17606]
- 132419227: immunoglobulin-binding protein 1 [K17606]
- ATG10 (132423450): ubiquitin-like-conjugating enzyme ATG10 [K17888]
- ATG14 (132420255): beclin 1-associated autophagy-related key regulator [K17889]
- ATG16L1 (132428292): autophagy-related protein 16-1 [K17890]
- ATG2B (132420008): autophagy-related protein 2 [K17906]
- ATG2A (132430049): autophagy-related protein 2 [K17906]
- ATG9A (132428353): autophagy-related protein 9 [K17907]
- ATG9B (132430575): autophagy-related protein 9 [K17907]
- WIPI1 (132414510): autophagy-related protein 18 [K17908]
- WIPI2 (132438368): autophagy-related protein 18 [K17908]
- NBR1 (132414663): next to BRCA1 gene 1 protein [K17987]
- PRKCQ (132421016): (RefSeq) protein kinase C theta type isoform X1 [K18052; EC 2.7.11.13]
- MTMR4 (132414424): (RefSeq) phosphatidylinositol-3,5-bisphosphate 3-phosphatase MTMR4 isoform X1 [K18082; EC 3.1.3.48, 3.1.3.64, 3.1.3.95]
- MTMR3 (132435992): (RefSeq) phosphatidylinositol-3,5-bisphosphate 3-phosphatase MTMR3 isoform X1 [K18082; EC 3.1.3.48, 3.1.3.64, 3.1.3.95]
- MTMR14 (132432487): (RefSeq) phosphatidylinositol-3,5-bisphosphate 3-phosphatase MTMR14 isoform X1 [K18086; EC 3.1.3.64, 3.1.3.95]
- RUBCN (132424776): run domain Beclin-1 interacting and cysteine-rich containing protein [K19330]
- ATG101 (132433696): autophagy-related protein 101 [K19730]
- OPTN (132421090): optineurin [K19946]
- VPS11 (132429476): vacuolar protein sorting-associated protein 11 [K20179]
- VPS16 (132437746): vacuolar protein sorting-associated protein 16 [K20180]
- VPS18 (132420525): vacuolar protein sorting-associated protein 18 [K20181]
- VPS33A (132435851): vacuolar protein sorting-associated protein 33A [K20182]
- VPS39 (132420546): Vam6/Vps39-like protein vacuolar protein sorting-associated protein 39 [K20183]
- VPS41 (132430904): vacuolar protein sorting-associated protein 41 [K20184]
- DEPTOR (132413237): DEP domain-containing mTOR-interacting protein [K20402]
- ATG16L2 (132429069): autophagy-related protein 16-2 [K20868]
- SUPT20H (132413824): (RefSeq) transcription factor SPT20 homolog isoform X1 [K21245]
- NRBF2 (132439996): nuclear receptor-binding factor 2 [K21246]
- TP53INP2 (132437606): tumor protein p53-inducible nuclear protein 2 [K21247]
- VMP1 (132414508): vacuole membrane protein 1 [K21248]
- UVRAG (132429664): UV radiation resistance-associated gene protein [K21249]
- TAX1BP1 (132431094): Tax1-binding protein 1 [K21347]
- CALCOCO2 (132415110): calcium-binding and coiled-coil domain-containing protein 2 [K21348]
- ULK1 (132435800): (RefSeq) serine/threonine-protein kinase ULK1 [K21357; EC 2.7.11.1]
- WDFY3 (132425849): WD repeat and FYVE domain-containing protein 3 [K22262]
- WDR45B (132415181): WD repeat-containing protein 45 [K22991]
- WDR45 (132417817): WD repeat-containing protein 45 [K22991]
- PLEKHM1 (132414044): pleckstrin homology domain-containing family M member 1 [K23282]
- C9orf72 (132427424): guanine nucleotide exchange protein C9orf72 [K23609]
- WDR41 (132423484): WD repeat-containing protein 41 [K23610]
- SMCR8 (132414606): guanine nucleotide exchange protein SMCR8 [K23611]
- EPG5 (132436255): ectopic P granules protein 5 [K23883]
- GORASP2 (132428569): Golgi reassembly-stacking protein [K26797]
- GORASP1 (132432221): Golgi reassembly-stacking protein [K26797]
